L-tryptophan biosynthesis in [Clostridium] symbiosum WAL-14163

Class: Amino-acid biosynthesis. Proteins placed by automatic annotation (unreviewed entries).

Sub-pathway: L-tryptophan from chorismate
Step 1 of 5: anthranilate synthase (EC 4.1.3.27). Genes: trpE (HMPREF9474_00347, E7GHF4)
  chorismate + L-glutamine = anthranilate + pyruvate + L-glutamate + H(+) [RHEA:21732]
Step 2 of 5: anthranilate phosphoribosyltransferase (EC 2.4.2.18). Genes: trpD (HMPREF9474_00349, E7GHF6)
  N-(5-phospho-beta-D-ribosyl)anthranilate + diphosphate = 5-phospho-alpha-D-ribose 1-diphosphate + anthranilate [RHEA:11768]
Step 3 of 5: phosphoribosylanthranilate isomerase (EC 5.3.1.24). Genes: trpF (HMPREF9474_00351, E7GHF8)
  N-(5-phospho-beta-D-ribosyl)anthranilate = 1-(2-carboxyphenylamino)-1-deoxy-D-ribulose 5-phosphate [RHEA:21540]
Step 4 of 5: indole-3-glycerol-phosphate synthase (EC 4.1.1.48). Genes: trpC (HMPREF9474_00350, E7GHF7)
  1-(2-carboxyphenylamino)-1-deoxy-D-ribulose 5-phosphate + H(+) = (1S,2R)-1-C-(indol-3-yl)glycerol 3-phosphate + CO2 + H2O [RHEA:23476]
Step 5 of 5: tryptophan synthase (EC 4.2.1.20). Genes: trpB (HMPREF9474_00352, E7GHF9), trpA (HMPREF9474_00353, E7GHG0), trpB (HMPREF9474_03213, E7GQL8)
  (1S,2R)-1-C-(indol-3-yl)glycerol 3-phosphate + L-serine = D-glyceraldehyde 3-phosphate + L-tryptophan + H2O [RHEA:10532]
